Organism: Capsicum annuum
Source: MapMan bin assignment (PLAZA 5.0)

Genes assigned to this bin (1):
- CAN.G388.27

MapMan bin: RNA processing > organelle machinery > RNA modification > C-to-U RNA editing > PPR-type RNA editing factor activities > RNA editing factor (CRR4)
Identifier: 16.11.3.3.4.56
Parent bin: RNA processing > organelle machinery > RNA modification > C-to-U RNA editing > PPR-type RNA editing factor activities
